A KEGG organism pathway
Organism: Candidatus Planktophila dulcis (Prokaryotes > Bacteria > Actinomycetota > Planktophila)
Genes are placed on KEGG's reference pathway by orthology. The organism may not use every step.

Reactions
* Acetyl-CoA => Malonyl-CoA. ATP + Acetyl-CoA + HCO3- <=> ADP + Orthophosphate + Malonyl-CoA (R00742, EC 6.4.1.2). Catalysed by acetyl-CoA/propionyl-CoA/long-chain acyl-CoA carboxylase, biotin carboxylase, biotin carboxyl carrier protein: A1s21155_05245; acetyl-CoA/propionyl-CoA carboxylase carboxyl transferase subunit: A1s21155_01975.
* Malonyl-CoA + Acyl-carrier protein => Malonyl-[acyl-carrier protein]. Malonyl-CoA + Acyl-carrier protein <=> CoA + Malonyl-[acyl-carrier protein] (R01626, EC 2.3.1.39). Catalysed by [acyl-carrier-protein] S-malonyltransferase: A1s21155_01995.
* Long-chain trans-2-enoyl-[acyl-carrier protein] => Long-chain acyl-[acyl-carrier protein]. Long-chain acyl-[acyl-carrier protein] + NAD+ <=> Long-chain trans-2-enoyl-[acyl-carrier protein] + NADH + H+ (R13261, EC 1.3.1.118). Catalysed by meromycolic acid enoyl-[acyl-carrier protein] reductase: A1s21155_03155.
* Very-long-chain trans-2-enoyl-[acyl-carrier protein] => Very-long-chain acyl-[acyl-carrier protein]. Very-long-chain acyl-[acyl-carrier protein] + NAD+ <=> Very-long-chain trans-2-enoyl-[acyl-carrier protein] + NADH + H+ (R13265, EC 1.3.1.118). Catalysed by meromycolic acid enoyl-[acyl-carrier protein] reductase: A1s21155_03155.
* Ultra-long-chain mono-unsaturated trans-2-enoyl-[acyl-carrier protein] => Ultra-long-chain mono-unsaturated acyl-[acyl-carrier protein]. Ultra-long-chain mono-unsaturated acyl-[acyl-carrier protein] + NAD+ <=> Ultra-long-chain mono-unsaturated trans-2-enoyl-[acyl-carrier protein] + NADH + H+ (R13269, EC 1.3.1.118). Catalysed by meromycolic acid enoyl-[acyl-carrier protein] reductase: A1s21155_03155.
* Ultra-long-chain di-unsaturated trans-2-enoyl-[acyl-carrier protein] => Ultra-long-chain di-unsaturated acyl-[acyl-carrier protein]. Ultra-long-chain di-unsaturated acyl-[acyl-carrier protein] + NAD+ <=> Ultra-long-chain di-unsaturated trans-2-enoyl-[acyl-carrier protein] + NADH + H+ (R13273, EC 1.3.1.118). Catalysed by meromycolic acid enoyl-[acyl-carrier protein] reductase: A1s21155_03155.
* Very-long-chain acyl-CoA => Very-long-chain alpha-carboxyacyl-CoA. ATP + Very-long-chain acyl-CoA + HCO3- <=> ADP + Orthophosphate + Very-long-chain alpha-carboxyacyl-CoA (R13256, EC 6.4.1.-). Catalysed by acetyl-CoA/propionyl-CoA/long-chain acyl-CoA carboxylase, biotin carboxylase, biotin carboxyl carrier protein: A1s21155_05245; propionyl-CoA/long-chain acyl-CoA carboxylase carboxyl transferase subunit: A1s21155_05230.
* Apo-[acyl-carrier protein] => Acyl-carrier protein. CoA + Apo-[acyl-carrier protein] <=> Adenosine 3',5'-bisphosphate + Acyl-carrier protein (R01625, EC 2.7.8.7). Catalysed by holo-[acyl-carrier protein] synthase: A1s21155_05485.

Other genes on the map
* A1s21155_01985: acyl carrier protein [K02078]
* A1s21155_04250: acyl-[acyl-carrier-protein] desaturase [K03921; EC 1.14.19.2, 1.14.19.11, 1.14.19.26]

This pathway is Mycolic acid biosynthesis - Candidatus Planktophila dulcis.
KEGG pathway plak00074
Class: Metabolism > Lipid metabolism
